UMP biosynthesis via salvage pathway in Nostocoides japonicum T1-X7

Class: Pyrimidine metabolism. Proteins placed by automatic annotation (unreviewed entries).

Sub-pathway: UMP from uracil
Step 1 of 1: uracil phosphoribosyltransferase (EC 2.4.2.9). Genes: upp (BN12_600010, A0A077M724)
  UMP + diphosphate = 5-phospho-alpha-D-ribose 1-diphosphate + uracil [RHEA:13017]
